Gut microbiome atlas model msp_1844: Primary bile acid biosynthesis
Organism: unclassified Phascolarctobacterium (metagenomic species pangenome msp_1844)
4 reactions.
The model file names no subsystems; reactions are grouped by the subsystem or pathway that their identifiers have in BiGG, VMH, KEGG or MetaCyc, so a group may be only a fragment of its pathway.

1. Taurocholate amidohydrolase (rxn02015), EC 3.5.1.24
   H2O + Taurocholate <-> Taurine + Cholate  (cytosol)

2. chenodeoxycholoyltaurine amidohydrolase (rxn02796), EC 3.5.1.24, 3.5.1.74
   H2O + Taurochenodeoxycholate <-> Taurine + Chenodiol  (cytosol)

3. Glycochenodeoxycholate amidohydrolase (rxn02795), EC 3.5.1.24
   H2O + Glycochenodeoxycholate <-> Glycine + Chenodiol  (cytosol)

4. Glycocholate amidohydrolase (rxn04068), EC 3.5.1.24
   H2O + Glycocholate <-> Glycine + Cholate  (cytosol)